# Vesicle trafficking > endocytic trafficking > endocytic recycling

Organism: Chenopodium quinoa
Source: MapMan bin assignment (PLAZA 5.0)

Vesicle trafficking > endocytic trafficking > endocytic recycling > regulatory protein (EHD) (5):
- AUR62020346
- AUR62012773
- AUR62015877
- LOC110731276 (EH domain-containing protein 1-like)
- AUR62008890

Identifier: 22.4.4
Parent bin: Vesicle trafficking > endocytic trafficking
Child terms with annotated genes: Vesicle trafficking > endocytic trafficking > endocytic recycling > regulatory protein (EHD) (5)
